Organism: Solanum lycopersicum
Source: MapMan bin assignment (PLAZA 5.0)

Alpha-class (24):
LOC101266502 exp18 Solyc01g010890.4 EXPA8 EXP1 LOC101266209 Solyc10g084780.3 EXP5 EXPA6 Solyc07g063210.3 LOC101257101 LOC101265324 EXPA10 Solyc03g115270.3 EXPA4 exp11 Solyc03g115320.3 EXP2 LOC101251019 exp12 Solyc06g005560.4 LOC101253289 LOC101268246 EXPA3

Alpha-like-class (1):
EXLA1

Beta-class (2):
- LOC101261071 (expansin-B3)
- LOC101266043 (expansin-B3)

Beta-like-class (4):
LOC101247647, LOC101258887, LOC101247353, LOC101247133

MapMan bin: Cell wall organisation > cell wall proteins > expansin activities
Identifier: 21.4.2
Parent bin: Cell wall organisation > cell wall proteins
Child terms with annotated genes: Cell wall organisation > cell wall proteins > expansin activities > alpha-class expansin (24); Cell wall organisation > cell wall proteins > expansin activities > alpha-like-class expansin (1); Cell wall organisation > cell wall proteins > expansin activities > beta-class expansin (2); Cell wall organisation > cell wall proteins > expansin activities > beta-like-class expansin (4)
